Organism: Lactuca sativa
Source: MapMan bin assignment (PLAZA 5.0)

Genes assigned to this bin (1):
- Lsat_1_v5_gn_3_34601

MapMan bin: Multi-process regulation > Rop-GTPase regulatory system > RopGEF guanine nucleotide exchange factor activities > exchange factor (DHR2)
Identifier: 27.4.3.2
Parent bin: Multi-process regulation > Rop-GTPase regulatory system > RopGEF guanine nucleotide exchange factor activities
